Organism: Zhongshania antarctica. Proteins placed by automatic annotation (unreviewed entries).

Sub-pathway: L-homocysteine from S-adenosyl-L-homocysteine
Step 1 of 1: adenosylhomocysteinase (EC 3.13.2.1). Genes: ahcY (HNQ57_001968, A0A840R5K3)
  S-adenosyl-L-homocysteine + H2O = L-homocysteine + adenosine [RHEA:21708]

Pathway: L-homocysteine biosynthesis (amino-acid biosynthesis) in Zhongshania antarctica.
